Organism: Elsinoe batatas. Proteins placed by automatic annotation (unreviewed entries).

Member: succinate-semialdehyde dehydrogenase (NAD(+)) (EC 1.2.1.24); succinate-semialdehyde dehydrogenase [NAD(P)(+)] (EC 1.2.1.16); succinate-semialdehyde dehydrogenase (NADP(+)) (EC 1.2.1.79). Genes: KVT40_001111 (A0A8K0LCH9)
  succinate semialdehyde + NAD(+) + H2O = succinate + NADH + 2 H(+) [RHEA:13217]
  succinate semialdehyde + NADP(+) + H2O = succinate + NADPH + 2 H(+) [RHEA:13213]

Pathway: 4-aminobutanoate degradation (amino-acid degradation) in Elsinoe batatas.
